Pathway: Integrated stress response (ISR) signaling pathway - Microbacterium phoenicis
KEGG pathway mphb04156
Organism: Microbacterium phoenicis (Prokaryotes > Bacteria > Actinomycetota > Microbacterium)
Derived from the reference map by orthology, which does not show that the pathway is active here.
Only part of this genome's gene assignments is listed here.
Class: Cellular Processes > Cell growth and death

Genes:
  groL (ABCU91_12625): chaperonin GroEL [K04077; EC 5.6.1.7]
